Fatty acid beta-oxidation in Pardalotus punctatus

Class: Lipid metabolism. Proteins placed by automatic annotation (unreviewed entries).

Member: carnitine O-palmitoyltransferase (EC 2.3.1.21). Genes: Cpt1a (PARPUN_R02996, A0A7L3IJ25)
  (R)-carnitine + hexadecanoyl-CoA = O-hexadecanoyl-(R)-carnitine + CoA [RHEA:12661]
Member: carnitine O-palmitoyltransferase (EC 2.3.1.21); carnitine O-octanoyltransferase (EC 2.3.1.137). Genes: Cpt2 (PARPUN_R10184, A0A7L3HXX8)
  (R)-carnitine + hexadecanoyl-CoA = O-hexadecanoyl-(R)-carnitine + CoA [RHEA:12661]
  octanoyl-CoA + (R)-carnitine = O-octanoyl-(R)-carnitine + CoA [RHEA:17177]
  4,8-dimethylnonanoyl-CoA + (R)-carnitine = O-4,8-dimethylnonanoyl-(R)-carnitine + CoA [RHEA:44860]
  eicosanoyl-CoA + (R)-carnitine = O-eicosanoyl-(R)-carnitine + CoA [RHEA:44844]
  tetradecanoyl-CoA + (R)-carnitine = O-tetradecanoyl-(R)-carnitine + CoA [RHEA:44832]
  (R)-carnitine + (9Z)-octadecenoyl-CoA = O-(9Z)-octadecenoyl-(R)-carnitine + CoA [RHEA:44856]
  (5Z)-tetradecenoyl-CoA + (R)-carnitine = O-(5Z)-tetradecenoyl-(R)-carnitine + CoA [RHEA:44852]
  (9Z)-tetradecenoyl-CoA + (R)-carnitine = O-(9Z)-tetradecenoyl-(R)-carnitine + CoA [RHEA:44848]
  dodecanoyl-CoA + (R)-carnitine = O-dodecanoyl-R-carnitine + CoA [RHEA:40279]
  decanoyl-CoA + (R)-carnitine = O-decanoyl-(R)-carnitine + CoA [RHEA:44828]
  (R)-carnitine + octadecanoyl-CoA = O-octadecanoyl-(R)-carnitine + CoA [RHEA:44840]
Member: carnitine O-octanoyltransferase (EC 2.3.1.137). Genes: Crot (PARPUN_R01854, A0A7L3IM50)
  octanoyl-CoA + (R)-carnitine = O-octanoyl-(R)-carnitine + CoA [RHEA:17177]
  4,8-dimethylnonanoyl-CoA + (R)-carnitine = O-4,8-dimethylnonanoyl-(R)-carnitine + CoA [RHEA:44860]
Other members. Genes: Hsd17b4 (PARPUN_R08253, A0A7L3IX70)
